Protein export - Terribacillus sp. DMT04
KEGG pathway taid03060
Organism: Terribacillus sp. DMT04 (Prokaryotes > Bacteria > Bacilli > Terribacillus)
Projected from a reference pathway through KEGG orthologs, so not all of it need apply to this organism.
Class: Genetic Information Processing > Folding, sorting and degradation

[Genes]
- secY (KS242_00990): preprotein translocase subunit SecY [K03076]
- secE (KS242_00815): preprotein translocase subunit SecE [K03073]
- secG (KS242_12750): preprotein translocase subunit SecG [K03075]
- secDF (KS242_10890): protein translocase subunit SecDF [K12257]
- yajC (KS242_10915): preprotein translocase subunit YajC [K03210]
- yidC (KS242_02475): membrane protein insertase YidC [K03217]
- spoIIIJ (KS242_17385): YidC family membrane integrase SpoIIIJ [K03217]
- secA (KS242_13175): preprotein translocase subunit SecA [K03070; EC 7.4.2.8]
- ffh (KS242_07865): signal recognition particle protein [K03106; EC 3.6.5.4]
- ffs (KS242_00255): signal recognition particle sRNA large type [K01983]
- ftsY (KS242_07855): signal recognition particle-docking protein FtsY [K03110]
- lepB (KS242_04515): signal peptidase I [K03100; EC 3.4.21.89]
- lepB (KS242_05770): signal peptidase I [K03100; EC 3.4.21.89]
- lepB (KS242_07900): signal peptidase I [K03100; EC 3.4.21.89]
- lepB (KS242_16765): signal peptidase I [K03100; EC 3.4.21.89]
- lspA (KS242_07610): signal peptidase II [K03101; EC 3.4.23.36]
